5-phospho-alpha-D-ribose 1-diphosphate biosynthesis in Meiothermus granaticius NBRC 107808

Class: Metabolic intermediate biosynthesis. Proteins placed by automatic annotation (unreviewed entries).

Member: phosphopentomutase (EC 5.4.2.7). Genes: deoB (Mgrana_02090, A0A399F5H3)
  alpha-D-ribose 1-phosphate = D-ribose 5-phosphate [RHEA:18793]
  2-deoxy-alpha-D-ribose 1-phosphate = 2-deoxy-D-ribose 5-phosphate [RHEA:27658]
